Pathway: beta-Alanine metabolism - Phytobacter ursingii
KEGG pathway kin00410
Organism: Phytobacter ursingii (Prokaryotes > Bacteria > Enterobacteria > Phytobacter)
Derived from the reference map by orthology, which does not show that the pathway is active here.
Class: Metabolism > Metabolism of other amino acids

## Pyrimidine degradation, uracil => beta-alanine, thymine => 3-aminoisobutanoate (module M00046, complete in this genome)
1) Uracil <=> 5,6-Dihydrouracil. 5,6-Dihydrouracil + NAD+ <=> Uracil + NADH + H+ (R00977, EC 1.3.1.1). Catalysed by dihydropyrimidine dehydrogenase (NAD+) subunit PreT: AB182_18600; dihydropyrimidine dehydrogenase (NAD+) subunit PreA: AB182_18605.
2) 5,6-Dihydrouracil <=> 3-Ureidopropionate. 5,6-Dihydrouracil + H2O <=> 3-Ureidopropionate (R02269, EC 3.5.2.2). Catalysed by dihydropyrimidinase: AB182_18610.
3) 3-Ureidopropionate <=> beta-Alanine. 3-Ureidopropionate + H2O <=> beta-Alanine + CO2 + Ammonia (R00905, EC 3.5.1.6). Catalysed by beta-ureidopropionase / N-carbamoyl-L-amino-acid hydrolase: AB182_12175, AB182_18615.
4) New starting compound: Thymine => (R)-5,6-Dihydrothymine. (R)-5,6-Dihydrothymine + NAD+ <=> Thymine + NADH + H+ (R11026, EC 1.3.1.1). Catalysed by dihydropyrimidine dehydrogenase (NAD+) subunit PreT: AB182_18600; dihydropyrimidine dehydrogenase (NAD+) subunit PreA: AB182_18605.
5) (R)-5,6-Dihydrothymine => (R)-3-Ureidoisobutyrate. (R)-5,6-Dihydrothymine + H2O <=> (R)-3-Ureidoisobutyrate (R03055, EC 3.5.2.2). Catalysed by dihydropyrimidinase: AB182_18610.
6) (R)-3-Ureidoisobutyrate => (R)-3-Amino-2-methylpropanoate. (R)-3-Ureidoisobutyrate + H2O <=> (R)-3-Amino-2-methylpropanoate + CO2 + Ammonia (R04666, EC 3.5.1.6). Catalysed by beta-ureidopropionase / N-carbamoyl-L-amino-acid hydrolase: AB182_12175, AB182_18615.

## Further reactions
Propenoyl-CoA <=> 3-Hydroxypropionyl-CoA. 3-Hydroxypropionyl-CoA <=> Propenoyl-CoA + H2O (R03045, EC 4.2.1.17). Catalysed by 3-hydroxyacyl-CoA dehydrogenase / enoyl-CoA hydratase / 3-hydroxybutyryl-CoA epimerase: fadJ (AB182_06685); 3-hydroxyacyl-CoA dehydrogenase / enoyl-CoA hydratase / 3-hydroxybutyryl-CoA epimerase / enoyl-CoA isomerase: fadB (AB182_23945).
beta-Alanine <=> 3-Oxopropanoate. beta-Alanine + 2-Oxoglutarate <=> 3-Oxopropanoate + L-Glutamate (R00908, EC 2.6.1.19, 2.6.1.55). Catalysed by 4-aminobutyrate aminotransferase: AB182_27125; taurine---2-oxoglutarate transaminase: AB182_18390.
beta-Alanine => Pantothenate. ATP + (R)-Pantoate + beta-Alanine <=> AMP + Diphosphate + Pantothenate (R02473, EC 6.3.2.1). Catalysed by pantoate--beta-alanine ligase: panC (AB182_21050).
L-Aspartate => beta-Alanine. L-Aspartate <=> beta-Alanine + CO2 (R00489, EC 4.1.1.11). Catalysed by aspartate 1-decarboxylase: AB182_21055.
3-Aminopropanal => beta-Alanine. 3-Aminopropanal + NAD+ + H2O <=> beta-Alanine + NADH + H+ (R00904, EC 1.2.1.3). Catalysed by aldehyde dehydrogenase (NAD+): AB182_11770.
4-Aminobutyraldehyde => 4-Aminobutanoate. 4-Aminobutyraldehyde + NAD+ + H2O <=> 4-Aminobutanoate + NADH + H+ (R02549, EC 1.2.1.19, 1.2.1.3). Catalysed by aldehyde dehydrogenase (NAD+): AB182_11770; aminobutyraldehyde dehydrogenase: AB182_12555.

## Modules complete in this genome
Pyrimidine degradation, uracil => beta-alanine, thymine => 3-aminoisobutanoate (M00046)
